# Pyrimidine metabolism - Paraburkholderia ginsengisoli
KEGG pathway pgis00240
Organism: Paraburkholderia ginsengisoli (Prokaryotes > Bacteria > Betaproteobacteria > Paraburkholderia)
Derived from the reference map by orthology, which does not show that the pathway is active here.
Class: Metabolism > Nucleotide metabolism

## Pyrimidine degradation, uracil => beta-alanine, thymine => 3-aminoisobutanoate (module M00046, complete in this genome)
1) Uracil <=> 5,6-Dihydrouracil. 5,6-Dihydrouracil + NAD+ <=> Uracil + NADH + H+ (R00977, EC 1.3.1.1). Catalysed by dihydropyrimidine dehydrogenase (NAD+) subunit PreT: I6I06_01120; dihydropyrimidine dehydrogenase (NAD+) subunit PreA: preA (I6I06_01125).
2) 5,6-Dihydrouracil <=> 3-Ureidopropionate. 5,6-Dihydrouracil + H2O <=> 3-Ureidopropionate (R02269, EC 3.5.2.2). Catalysed by dihydropyrimidinase: hydA (I6I06_01135).
3) 3-Ureidopropionate => beta-Alanine. 3-Ureidopropionate + H2O <=> beta-Alanine + CO2 + Ammonia (R00905, EC 3.5.1.6). Catalysed by beta-ureidopropionase / N-carbamoyl-L-amino-acid hydrolase: I6I06_01115, I6I06_18170, I6I06_26670.
4) New starting compound: Thymine <=> (R)-5,6-Dihydrothymine. (R)-5,6-Dihydrothymine + NAD+ <=> Thymine + NADH + H+ (R11026, EC 1.3.1.1). Catalysed by dihydropyrimidine dehydrogenase (NAD+) subunit PreT: I6I06_01120; dihydropyrimidine dehydrogenase (NAD+) subunit PreA: preA.
5) (R)-5,6-Dihydrothymine <=> (R)-3-Ureidoisobutyrate. (R)-5,6-Dihydrothymine + H2O <=> (R)-3-Ureidoisobutyrate (R03055, EC 3.5.2.2). Catalysed by dihydropyrimidinase: hydA.
6) (R)-3-Ureidoisobutyrate => (R)-3-Amino-2-methylpropanoate. (R)-3-Ureidoisobutyrate + H2O <=> (R)-3-Amino-2-methylpropanoate + CO2 + Ammonia (R04666, EC 3.5.1.6). Catalysed by beta-ureidopropionase / N-carbamoyl-L-amino-acid hydrolase: I6I06_01115, I6I06_18170, I6I06_26670.

## Pyrimidine deoxyribonucleotide biosynthesis, UDP => dTTP (module M00938, complete in this genome)
1) UDP => dUDP. dUDP + Thioredoxin disulfide + H2O <=> Thioredoxin + UDP (R02018, EC 1.17.4.1). Catalysed by ribonucleoside-diphosphate reductase alpha chain: I6I06_14250, I6I06_21535; ribonucleoside-diphosphate reductase beta chain: I6I06_14255.
2) dUDP <=> dUTP. ATP + dUDP <=> ADP + dUTP (R02331, EC 2.7.4.6). Catalysed by nucleoside-diphosphate kinase: ndk (I6I06_01805).
3) dUTP => dUMP. dUTP + H2O <=> dUMP + Diphosphate (R02100, EC 3.6.1.23). Catalysed by dUTP diphosphatase: dut (I6I06_15585).
4) dUMP => dTMP. dUMP + 5,10-Methylenetetrahydrofolate <=> Dihydrofolate + dTMP (R02101, EC 2.1.1.45). Catalysed by thymidylate synthase: I6I06_00005.
5) dTMP => dTDP. ATP + dTMP <=> ADP + dTDP (R02094, EC 2.7.4.9). Catalysed by dTMP kinase: I6I06_04320.
6) dTDP <=> dTTP. ATP + dTDP <=> ADP + dTTP (R02093, EC 2.7.4.6). Catalysed by nucleoside-diphosphate kinase: ndk.

## Pyrimidine ribonucleotide biosynthesis, UMP => UDP/UTP,CDP/CTP (module M00052, complete in this genome)
1) UMP <=> UDP. ATP + UMP <=> ADP + UDP (R00158, EC 2.7.4.22). Catalysed by uridylate kinase: I6I06_02855.
2) UDP <=> UTP. ATP + UDP <=> ADP + UTP (R00156, EC 2.7.4.6). Catalysed by nucleoside-diphosphate kinase: ndk.
3) UTP => CTP. ATP + UTP + Ammonia <=> ADP + Orthophosphate + CTP (R00571, EC 6.3.4.2). Catalysed by CTP synthase: I6I06_01715. Alternatively: ATP + UTP + L-Glutamine + H2O <=> ADP + Orthophosphate + CTP + L-Glutamate (R00573, EC 6.3.4.2). Catalysed by CTP synthase: I6I06_01715.
4) CTP <=> CDP. ATP + CDP <=> ADP + CTP (R00570, EC 2.7.4.6). Catalysed by nucleoside-diphosphate kinase: ndk.

## Deoxyribonucleotide biosynthesis, ADP/GDP/CDP/UDP => dATP/dGTP/dCTP/dUTP (module M00053, complete in this genome)
1) ADP => dADP. dADP + Thioredoxin disulfide + H2O <=> Thioredoxin + ADP (R02017, EC 1.17.4.1). Catalysed by ribonucleoside-diphosphate reductase alpha chain: I6I06_14250, I6I06_21535; ribonucleoside-diphosphate reductase beta chain: I6I06_14255.
2) dADP => dATP. ATP + dADP <=> ADP + dATP (R01137, EC 2.7.4.6). Catalysed by nucleoside-diphosphate kinase: ndk.
3) New starting compound: GDP => dGDP. dGDP + Thioredoxin disulfide + H2O <=> GDP + Thioredoxin (R02019, EC 1.17.4.1). Catalysed by ribonucleoside-diphosphate reductase alpha chain: I6I06_14250, I6I06_21535; ribonucleoside-diphosphate reductase beta chain: I6I06_14255.
4) dGDP => dGTP. ATP + dGDP <=> ADP + dGTP (R01857, EC 2.7.4.6). Catalysed by nucleoside-diphosphate kinase: ndk.
5) New starting compound: CDP => dCDP. dCDP + Thioredoxin disulfide + H2O <=> Thioredoxin + CDP (R02024, EC 1.17.4.1). Catalysed by ribonucleoside-diphosphate reductase alpha chain: I6I06_14250, I6I06_21535; ribonucleoside-diphosphate reductase beta chain: I6I06_14255.
6) dCDP <=> dCTP. ATP + dCDP <=> ADP + dCTP (R02326, EC 2.7.4.6). Catalysed by nucleoside-diphosphate kinase: ndk.
7) New starting compound: UDP => dUDP. Reaction R02018 (I6I06_14250, I6I06_21535, I6I06_14255), as in step 1 of module M00938.
8) dUDP <=> dUTP. Reaction R02331 (ndk), as in step 2 of module M00938.

## De novo pyrimidine biosynthesis, glutamine (+ PRPP) => UMP (module M00051, partly present)
1) L-Glutamine => Carbamoyl phosphate. 2 ATP + L-Glutamine + HCO3- + H2O <=> 2 ADP + Orthophosphate + L-Glutamate + Carbamoyl phosphate (R00575, EC 6.3.5.5). Catalysed by carbamoyl-phosphate synthase large subunit: carB (I6I06_00455); carbamoyl-phosphate synthase small subunit: carA (I6I06_00450).
2) Carbamoyl phosphate => N-Carbamoyl-L-aspartate. Carbamoyl phosphate + L-Aspartate <=> Orthophosphate + N-Carbamoyl-L-aspartate (R01397, EC 2.1.3.2). Catalysed by aspartate carbamoyltransferase catalytic subunit: I6I06_08550, I6I06_19705.
3) N-Carbamoyl-L-aspartate <=> (S)-Dihydroorotate. (S)-Dihydroorotate + H2O <=> N-Carbamoyl-L-aspartate (R01993, EC 3.5.2.3). Catalysed by dihydroorotase: I6I06_08545, pyrC (I6I06_14615).
4) (S)-Dihydroorotate <=> Orotate. (S)-Dihydroorotate + Quinone <=> Orotate + Hydroquinone (R01868, EC 1.3.5.2). Catalysed by dihydroorotate dehydrogenase: I6I06_05305.
5) Orotate + 5-Phospho-alpha-D-ribose 1-diphosphate <=> Orotidine 5'-phosphate. Orotidine 5'-phosphate + Diphosphate <=> Orotate + 5-Phospho-alpha-D-ribose 1-diphosphate (R01870, EC 2.4.2.10). Catalysed by orotate phosphoribosyltransferase: I6I06_12985.
6) Orotidine 5'-phosphate => UMP. Orotidine 5'-phosphate <=> UMP + CO2 (R00965, EC 4.1.1.23). Catalysed by orotidine-5'-phosphate decarboxylase: pyrF (I6I06_14415).

## Further reactions
  Uracil => (Z)-3-Ureidoacrylate peracid. Uracil + Reduced FMN + Oxygen <=> (Z)-3-Ureidoacrylate peracid + FMN (R09936, EC 1.14.99.46). Catalysed by flavin reductase: I6I06_22025.
  3-Oxopropanoate => 3-Hydroxypropanoate. 3-Hydroxypropanoate + NADP+ <=> 3-Oxopropanoate + NADPH + H+ (R09289, EC 1.1.1.-). Catalysed by 3-hydroxypropanoate dehydrogenase: I6I06_20830; 3-hydroxy acid dehydrogenase / malonic semialdehyde reductase: ydfG (I6I06_08925).
  Uracil => UMP. UMP + Diphosphate <=> Uracil + 5-Phospho-alpha-D-ribose 1-diphosphate (R00966, EC 2.4.2.9). Catalysed by uracil phosphoribosyltransferase: upp (I6I06_06985); pyrimidine operon attenuation protein / uracil phosphoribosyltransferase: pyrR (I6I06_08555).
  UMP => Uridine. UMP + H2O <=> Uridine + Orthophosphate (R00963, EC 3.1.3.5). Catalysed by 5'-nucleotidase: I6I06_09535; 5'/3'-nucleotidase: surE (I6I06_04740), surE (I6I06_23300).
  dUMP => dUDP. ATP + dUMP <=> ADP + dUDP (R02098, EC 2.7.4.9). Catalysed by dTMP kinase: I6I06_04320.
  dUMP => Deoxyuridine. dUMP + H2O <=> Deoxyuridine + Orthophosphate (R02102, EC 3.1.3.5). Catalysed by 5'-nucleotidase: I6I06_09535; 5'/3'-nucleotidase: surE.
  dTMP => Thymidine. dTMP + H2O <=> Thymidine + Orthophosphate (R01569, EC 3.1.3.5). Catalysed by 5'-nucleotidase: I6I06_09535; 5'/3'-nucleotidase: surE.
  dTTP => dTMP. dTTP + H2O <=> dTMP + Diphosphate (R11323, EC 3.6.1.-). Catalysed by nucleoside triphosphate pyrophosphatase: maf (I6I06_07020).
  UTP => UMP. UTP + H2O <=> UMP + Diphosphate (R00662, EC 3.6.1.-). Catalysed by nucleoside triphosphate pyrophosphatase: maf; UTP pyrophosphatase: I6I06_01350.
  CTP => CMP. CTP + H2O <=> CMP + Diphosphate (R00515, EC 3.6.1.-). Catalysed by nucleoside triphosphate pyrophosphatase: maf.
  Cytosine => Uracil. Cytosine + H2O <=> Uracil + Ammonia (R00974, EC 3.5.4.1). Catalysed by cytosine/creatinine deaminase: I6I06_01525.
  CMP => Cytidine. CMP + H2O <=> Cytidine + Orthophosphate (R00511, EC 3.1.3.5). Catalysed by 5'-nucleotidase: I6I06_09535; 5'/3'-nucleotidase: surE.
  CMP <=> CDP. ATP + CMP <=> ADP + CDP (R00512, EC 2.7.4.25). Catalysed by CMP/dCMP kinase: I6I06_16620.
  dCMP => Deoxycytidine. dCMP + H2O <=> Deoxycytidine + Orthophosphate (R01664, EC 3.1.3.5). Catalysed by 5'-nucleotidase: I6I06_09535; 5'/3'-nucleotidase: surE.
  dCMP <=> dCDP. ATP + dCMP <=> ADP + dCDP (R01665, EC 2.7.4.25). Catalysed by CMP/dCMP kinase: I6I06_16620.
  2'-Deoxy-5-hydroxymethylcytidine-5'-diphosphate => 2'-Deoxy-5-hydroxymethylcytidine-5'-triphosphate. 2'-Deoxy-5-hydroxymethylcytidine-5'-diphosphate + ATP <=> 2'-Deoxy-5-hydroxymethylcytidine-5'-triphosphate + ADP (R00139, EC 2.7.4.6). Catalysed by nucleoside-diphosphate kinase: ndk.
  Deoxycytidine => Deoxyuridine. Deoxycytidine + H2O <=> Deoxyuridine + Ammonia (R02485, EC 3.5.4.5). Catalysed by cytidine deaminase: I6I06_25850.
  dCTP => dUTP. dCTP + H2O <=> dUTP + Ammonia (R02325, EC 3.5.4.13). Catalysed by dCTP deaminase: I6I06_07935.
  Cytidine => Uridine. Cytidine + H2O <=> Uridine + Ammonia (R01878, EC 3.5.4.5). Catalysed by cytidine deaminase: I6I06_25850.
  5-Methylcytosine => Thymine. 5-Methylcytosine + H2O <=> Thymine + Ammonia (R01411, EC 3.5.4.1). Catalysed by cytosine/creatinine deaminase: I6I06_01525.
  3'-UMP => Uridine. 3'-UMP + H2O <=> Uridine + Orthophosphate (R01877, EC 3.1.3.6). Catalysed by 5'/3'-nucleotidase: surE.
  3'-CMP => Cytidine. 3'-CMP + H2O <=> Cytidine + Orthophosphate (R02370, EC 3.1.3.6). Catalysed by 5'/3'-nucleotidase: surE.

## Compounds on the reference map, across all species
UDP; DNA; RNA; CMP; CTP; L-Glutamine; UTP; Urea; beta-Alanine; UMP; Uracil; CDP; 5-Phospho-alpha-D-ribose 1-diphosphate; Carbamoyl phosphate; Thymine; Thymidine; 3-Oxopropanoate; dCMP; Orotate; Uridine; (S)-Dihydroorotate; dTDP; dTMP; dUMP; Cytosine; Malonate; 5,6-Dihydrouracil; N-Carbamoyl-L-aspartate; dCTP; dTTP; dUTP; Cytidine; Deoxyuridine; 2-Deoxy-D-ribose 1-phosphate; dCDP; Barbiturate; Deoxycytidine; 3',5'-Cyclic CMP; 3-Hydroxypropanoate; Orotidine 5'-phosphate; Pseudouridine 5'-phosphate; (R)-3-Amino-2-methylpropanoate; dUDP; 3'-UMP; Carbamate; Pseudouridine; Methylmalonate; 2',3'-Cyclic CMP; 2',3'-Cyclic UMP; 5-Methylcytosine; 3-Ureidopropionate; 5-Hydroxymethyldeoxycytidylate; 5-Methylbarbiturate; 3'-CMP; P1,P4-Bis(5'-uridyl) tetraphosphate; 2'-Deoxy-5-hydroxymethylcytidine-5'-diphosphate; 2'-Deoxy-5-hydroxymethylcytidine-5'-triphosphate; 3-Oxo-3-ureidopropanoate; (Z)-3-Ureidoacrylate peracid; (Z)-3-Peroxyaminoacrylate; Aminoacrylate; Ureidoacrylate; 3-Oxo-3-ureidoisobutyrate; (R)-5,6-Dihydrothymine; (R)-3-Ureidoisobutyrate; 3',5'-Cyclic UMP

## Modules complete in this genome
  Pyrimidine degradation, uracil => beta-alanine, thymine => 3-aminoisobutanoate (M00046)
  Pyrimidine ribonucleotide biosynthesis, UMP => UDP/UTP,CDP/CTP (M00052)
  Deoxyribonucleotide biosynthesis, ADP/GDP/CDP/UDP => dATP/dGTP/dCTP/dUTP (M00053)
  Pyrimidine deoxyribonucleotide biosynthesis, UDP => dTTP (M00938)

## Related pathways
  Pentose phosphate pathway; Arginine biosynthesis; Alanine, aspartate and glutamate metabolism; Valine, leucine and isoleucine degradation; beta-Alanine metabolism
